Organism: Absidia repens. Proteins placed by automatic annotation (unreviewed entries).

Member: tetrahydrofolate synthase (EC 6.3.2.17). Genes: BCR42DRAFT_426048 (A0A1X2I2G7), BCR42DRAFT_406104 (A0A1X2IUD5)
  (6S)-5,6,7,8-tetrahydrofolyl-(gamma-L-Glu)(n) + L-glutamate + ATP = (6S)-5,6,7,8-tetrahydrofolyl-(gamma-L-Glu)(n+1) + ADP + phosphate + H(+) [RHEA:10580]
Other members. Genes: BCR42DRAFT_406319 (A0A1X2IUQ1)

Pathway: tetrahydrofolylpolyglutamate biosynthesis (cofactor biosynthesis) in Absidia repens.
